Secondary metabolism > betaines > glycinebetaine biosynthesis
Asparagus officinalis, MapMan bin assignment (PLAZA 5.0)

Identifier: 9.3.1
Parent bin: Secondary metabolism > betaines
Child terms with annotated genes: Secondary metabolism > betaines > glycinebetaine biosynthesis > choline monooxygenase (1); Secondary metabolism > betaines > glycinebetaine biosynthesis > betaine-aldehyde dehydrogenase (2)

Secondary metabolism > betaines > glycinebetaine biosynthesis > choline monooxygenase (1):
- evm.TU.AsparagusV1_05.2420.V1.1

Secondary metabolism > betaines > glycinebetaine biosynthesis > betaine-aldehyde dehydrogenase (2):
evm.TU.AsparagusV1_03.3065.V1.1, evm.TU.AsparagusV1_03.3068.V1.1
